# Cell cycle organisation > DNA replication > endoreduplication

Organism: Miscanthus sinensis
Source: MapMan bin assignment (PLAZA 5.0)

Cell cycle organisation > DNA replication > endoreduplication > somatic DNA topoisomerase VI complex (5):
Misin03G039400, Misin02G387900, MisinT396000, Misin01G391400, Misin04G142500

Identifier: 13.2.6
Parent bin: Cell cycle organisation > DNA replication
Child terms with annotated genes: Cell cycle organisation > DNA replication > endoreduplication > somatic DNA topoisomerase VI complex (5)
